RNA processing > mRNA silencing > transacting siRNA pathway > DRB4-DRB7.1 dsRNA-binding regulator complex > component DRB7
Oryza alta, MapMan bin assignment (PLAZA 5.0)

Identifier: 16.9.1.4.2
Parent bin: RNA processing > mRNA silencing > transacting siRNA pathway > DRB4-DRB7.1 dsRNA-binding regulator complex

Genes assigned to this bin (3):
- GWHGAZTO097790
- GWHGAZTO030413
- GWHGAZTO080089
